Glycogen metabolism in Atlantisia rogersi

Class: Glycan biosynthesis. Proteins placed by automatic annotation (unreviewed entries).

Other members. Genes: Phka2_0 (ATLROG_R01879, A0A7L3W5J4), Phka2_1 (ATLROG_R14549, A0A7L3W736), Phka1_0 (ATLROG_R14388, A0A7L3W8U3), Phkb (ATLROG_R07536, A0A7L3WQR3), Phka1_1 (ATLROG_R12519, A0A7L3WSN7)
